Thiamine diphosphate biosynthesis in Mycoplasma capricolum subsp. capricolum ATCC 27343

Class: Cofactor biosynthesis. Proteins placed by automatic annotation (unreviewed entries).

Member: tRNA uracil 4-sulfurtransferase (EC 2.8.1.4). Genes: thiI (MCAP_0239, Q2SSN7)
  [ThiI sulfur-carrier protein]-S-sulfanyl-L-cysteine + a uridine in tRNA + 2 reduced [2Fe-2S]-[ferredoxin] + ATP + H(+) = [ThiI sulfur-carrier protein]-L-cysteine + a 4-thiouridine in tRNA + 2 oxidized [2Fe-2S]-[ferredoxin] + AMP + diphosphate [RHEA:24176]
  [ThiS sulfur-carrier protein]-C-terminal Gly-Gly-AMP + S-sulfanyl-L-cysteinyl-[cysteine desulfurase] + AH2 = [ThiS sulfur-carrier protein]-C-terminal-Gly-aminoethanethioate + L-cysteinyl-[cysteine desulfurase] + A + AMP + 2 H(+) [RHEA:43340]
